CTP biosynthesis via de novo pathway in Vibrio nigripulchritudo

Class: Pyrimidine metabolism. Proteins placed by automatic annotation (unreviewed entries).

Sub-pathway: UDP from UMP (UMPK route)
Step 1 of 1: UMP kinase (EC 2.7.4.22). Genes: pyrH (D9YZ92), pyrH (VIBNI_A2502, U4K7D2)
  UMP + ATP = UDP + ADP [RHEA:24400]

Sub-pathway: CTP from UDP
Step 2 of 2: CTP synthase (glutamine hydrolyzing) (EC 6.3.4.2). Genes: pyrG (VIBNI_A0128, U4K1D3)
  UTP + L-glutamine + ATP + H2O = CTP + L-glutamate + ADP + phosphate + 2 H(+) [RHEA:26426]
  UTP + NH4(+) + ATP = CTP + ADP + phosphate + 2 H(+) [RHEA:16597]
  L-glutamine + H2O = L-glutamate + NH4(+) [RHEA:15889]
